A KEGG organism pathway
Organism: Dissulfurispira thermophila (Prokaryotes > Bacteria > Nitrospirota > Dissulfurispira)
Genes are placed on KEGG's reference pathway by orthology. The organism may not use every step.

## Reactions
* Benzoyl phosphate => Benzoate. Benzoyl phosphate + H2O <=> Benzoate + Orthophosphate (R01421, EC 3.6.1.7). Catalysed by acylphosphatase: JZK55_10240.
* Phenol => 4-Hydroxybenzoate. 4-Hydroxybenzoate <=> Phenol + CO2 (R01238, EC 4.1.1.61). Catalysed by flavin prenyltransferase: ubiX (JZK55_22580).

The pathway described above: Aminobenzoate degradation - Dissulfurispira thermophila
KEGG pathway dtp00627
Class: Metabolism > Xenobiotics biodegradation and metabolism
